Tetrahydrofolate interconversion in Faecalibacter macacae

Class: One-carbon metabolism. Proteins placed by automatic annotation (unreviewed entries).

Member: glycine hydroxymethyltransferase (EC 2.1.2.1). Genes: glyA (EAH69_08320, A0A3L9M7L2)
  (6R)-5,10-methylene-5,6,7,8-tetrahydrofolate + glycine + H2O = (6S)-5,6,7,8-tetrahydrofolate + L-serine [RHEA:15481]
Member: methylenetetrahydrofolate reductase (NADH) (EC 1.5.1.54); methylenetetrahydrofolate reductase [NAD(P)H] (EC 1.5.1.20). Genes: metF (EAH69_08140, A0A3L9M943)
  (6S)-5-methyl-5,6,7,8-tetrahydrofolate + NAD(+) = (6R)-5,10-methylene-5,6,7,8-tetrahydrofolate + NADH + H(+) [RHEA:19821]
Member: methenyltetrahydrofolate cyclohydrolase (EC 3.5.4.9); methylenetetrahydrofolate dehydrogenase (NADP(+)) (EC 1.5.1.5). Genes: folD (EAH69_06995, A0A3L9MBU2)
  (6R)-5,10-methenyltetrahydrofolate + H2O = (6R)-10-formyltetrahydrofolate + H(+) [RHEA:23700]
  (6R)-5,10-methylene-5,6,7,8-tetrahydrofolate + NADP(+) = (6R)-5,10-methenyltetrahydrofolate + NADPH [RHEA:22812]
